Glycerol degradation via glycerol kinase pathway in Haloferax elongans ATCC BAA-1513

Class: Polyol metabolism. Proteins placed by automatic annotation (unreviewed entries).

Sub-pathway: sn-glycerol 3-phosphate from glycerol
Step 1 of 1: glycerol kinase (EC 2.7.1.30). Genes: glpK (C453_10113, M0HSR5)
  glycerol + ATP = sn-glycerol 3-phosphate + ADP + H(+) [RHEA:21644]

Sub-pathway: glycerone phosphate from sn-glycerol 3-phosphate (anaerobic route)
Step 1 of 1: glycerol-3-phosphate dehydrogenase (EC 1.1.5.3). Genes: C453_10088 (M0HSR1)
  a quinone + sn-glycerol 3-phosphate = dihydroxyacetone phosphate + a quinol [RHEA:18977]
